MapMan bin: Coenzyme metabolism > tetrapyrrol biosynthesis > protoporphyrin IX formation > uroporphyrinogen III decarboxylase
Species: Oryza brachyantha
Database: MapMan bin assignment (PLAZA 5.0)
Identifier: 7.12.4.1
Parent bin: Coenzyme metabolism > tetrapyrrol biosynthesis > protoporphyrin IX formation

Genes assigned to this bin (1):
- LOC102713954 (uroporphyrinogen decarboxylase 1, chloroplastic)
